EMBL GEMs Actinopolyspora xinjiangensis DSM 46732: Pentose and glucuronate interconversions
Organism: Actinopolyspora xinjiangensis DSM 46732
3 reactions and 3 genes.
The model file names no subsystems; reactions are grouped by the subsystem or pathway that their identifiers have in BiGG, VMH, KEGG or MetaCyc, so a group may be only a fragment of its pathway.

1. Alpha-N-arabinofuranosidase (ABFA)
   2 H2O + Alpha-L-Arabinan (3 subunits) → 3 L-Arabinose  (extracellular space)
   Genes: WP_092596063.1

2. Ribitol transport in via proton symporter (Rbtt2)
   H+ [extracellular space] + Ribitol [extracellular space] → H+ [cytosol] + Ribitol [cytosol]
   Genes: WP_092604544.1

3. Ribitol dehydrogenase (RBTDG), EC 1.1.1.56
   Nicotinamide adenine dinucleotide + Ribitol ⇌ H+ + Nicotinamide adenine dinucleotide - reduced + D-Ribulose  (cytosol)
   Genes: WP_092603158.1

Genes: WP_092596063.1, WP_092603158.1, WP_092604544.1